Pathway: Cationic antimicrobial peptide (CAMP) resistance - Sutcliffiella cohnii
KEGG pathway bcoh01503
Organism: Sutcliffiella cohnii (Prokaryotes > Bacteria > Bacilli > Sutcliffiella)
The steps and any description are KEGG's general ones. This genome's genes are matched to them by orthology.
Only part of this genome's gene assignments is listed here.
Class: Human Diseases > Drug resistance: antimicrobial

Cationic antimicrobial peptides (CAMPs) play an important role in host defense against microbial infection and are key components of the innate immune response. These are found among all classes of life ranging from prokaryotes to humans. In addition to the natural peptides, thousands of synthetic variants have been produced. CAMPs weaken the integrity of the bacterial inner and outer membranes and subsequently kill bacterial cells. On the other hand, bacteria have developed a number of mechanisms against CAMPs. These resistance mechanisms include decreased affinity to CAMPs by substitution of anionic cell surface constituents with cationic molecules; biosynthesis and crosslinking of cell envelope components; external trapping mechanisms that bind or neutralize the CAMPs by direct secretion of proteins, or the release of CAMPs binding molecules from the host cell surface; membrane efflux pumps; and production of peptidases.

Genes
BC6307_01115: N-acetylmuramoyl-L-alanine amidase [K01448; EC 3.5.1.28]
BC6307_04740: sporulation protein [K01448; EC 3.5.1.28]
BC6307_01035: serine protease [K04771; EC 3.4.21.107]
BC6307_10105: hypothetical protein [K14205; EC 2.3.2.3]
BC6307_04595: acriflavin resistance protein [K18138]
